Pathway: Glycosaminoglycan biosynthesis - keratan sulfate - Loxodonta africana (African savanna elephant)
KEGG pathway lav00533
Organism: Loxodonta africana (African savanna elephant) (Eukaryotes > Animals > Mammals > Proboscidea)
Genes are placed on KEGG's reference pathway by orthology. The organism may not use every step.
Class: Metabolism > Glycan biosynthesis and metabolism

Genes:
* FUT8 (100657054): glycoprotein 6-alpha-L-fucosyltransferase [K00717; EC 2.4.1.68]
* B3GNT2 (100656431): N-acetyllactosaminide beta-1,3-N-acetylglucosaminyltransferase [K00741; EC 2.4.1.149]
* ST3GAL1 (100667581): beta-galactoside alpha-2,3-sialyltransferase (sialyltransferase 4A) [K00780; EC 2.4.3.2, 2.4.3.4]
* ST3GAL3 (100668469): CMP-N-acetylneuraminate-beta-1,4-galactoside alpha-2,3-sialyltransferase isoform X1 [K00781; EC 2.4.3.6]
* CHST1 (100654881): keratan sulfate 6-sulfotransferase 1 [K01022; EC 2.8.2.21]
* ST3GAL2 (100669779): beta-galactoside alpha-2,3-sialyltransferase (sialyltransferase 4B) [K03368; EC 2.4.3.2, 2.4.3.4]
* CHST2 (100660124): carbohydrate 6-sulfotransferase 2 [K04745; EC 2.8.2.-]
* CHST4 (100670831): carbohydrate 6-sulfotransferase 4 [K04746; EC 2.8.2.-]
* B4GALT1 (100659897): LOW QUALITY PROTEIN: beta-1,4-galactosyltransferase 1 [K07966; EC 2.4.1.22, 2.4.1.90, 2.4.1.38, 2.4.1.-]
* B4GALT2 (100657659): beta-1,4-galactosyltransferase 2 [K07967; EC 2.4.1.22, 2.4.1.90, 2.4.1.38, 2.4.1.-]
* 100666904: beta-1,4-galactosyltransferase 3 [K07968; EC 2.4.1.90, 2.4.1.38, 2.4.1.-]
* B4GALT3 (100671768): beta-1,4-galactosyltransferase 3 isoform X1 [K07968; EC 2.4.1.90, 2.4.1.38, 2.4.1.-]
* B4GALT4 (100662008): beta-1,4-galactosyltransferase 4 [K07969; EC 2.4.1.90, 2.4.1.275, 2.4.1.-]
* B3GNT7 (100672934): beta-1,3-N-acetylglucosaminyltransferase 7 [K09664; EC 2.4.1.-]
* 100675403: carbohydrate 6-sulfotransferase 6 [K09671; EC 2.8.2.-]
